Tricarboxylic acid cycle in Flagellimonas lutaonensis

Class: Carbohydrate metabolism. Proteins placed by automatic annotation (unreviewed entries).

Sub-pathway: (S)-malate from fumarate
Step 1 of 1: fumarate hydratase (EC 4.2.1.2). Genes: fumC (VC82_2639, A0A0D5YWA4)
  (S)-malate = fumarate + H2O [RHEA:12460]

Sub-pathway: isocitrate from oxaloacetate
Step 1 of 2: citrate synthase (unknown stereospecificity) (EC 2.3.3.16); citrate (Si)-synthase (EC 2.3.3.1). Genes: VC82_737 (A0A0D5YR52)
  oxaloacetate + acetyl-CoA + H2O = citrate + CoA + H(+) [RHEA:16845]
Step 2 of 2: aconitate hydratase (EC 4.2.1.3). Genes: VC82_2327 (A0A0D5YVI5)
  citrate = D-threo-isocitrate [RHEA:10336]

Sub-pathway: succinate from succinyl-CoA (ligase route)
Step 1 of 1: succinate--CoA ligase (ADP-forming) (EC 6.2.1.5); succinate--CoA ligase (GDP-forming) (EC 6.2.1.4). Genes: sucC (VC82_441, A0A0D5YPH7), sucD (VC82_2743, A0A0D5YVP1)
  succinate + ATP + CoA = succinyl-CoA + ADP + phosphate [RHEA:17661]
  GTP + succinate + CoA = succinyl-CoA + GDP + phosphate [RHEA:22120]
